Pathway: Lipoic acid metabolism - Alkalihalobacillus phoenicis
KEGG pathway aphe00785
Organism: Alkalihalobacillus phoenicis (Prokaryotes > Bacteria > Bacilli > Alkalihalobacillus)
Projected from a reference pathway through KEGG orthologs, so not all of it need apply to this organism.
Only part of this genome's gene assignments is listed here.
Class: Metabolism > Metabolism of cofactors and vitamins

## Glycine cleavage system (module M00621, partly present)
1. Glycine + Lipoylprotein => [Protein]-S8-aminomethyldihydrolipoyllysine + CO2. Reaction R03425.
2. [Protein]-S8-aminomethyldihydrolipoyllysine + Tetrahydrofolate <=> Dihydrolipoylprotein + 5,10-Methylenetetrahydrofolate + Ammonia (R04125, EC 2.1.2.10). Catalysed by glycine cleavage system T protein (aminomethyltransferase): gcvT (AA0017_04075).
3. Dihydrolipoylprotein <=> Lipoylprotein. Dihydrolipoylprotein + NAD+ <=> Lipoylprotein + NADH + H+ (R03815, EC 1.8.1.4). Catalysed by dihydrolipoyl dehydrogenase: lpdA (AA0017_04770).
4. From the substrate of step 2: Glycine + Tetrahydrofolate => Ammonia + 5,10-Methylenetetrahydrofolate. Glycine + Tetrahydrofolate + NAD+ <=> 5,10-Methylenetetrahydrofolate + Ammonia + CO2 + NADH + H+ (R01221, EC 1.4.1.27). Catalysed by dihydrolipoyl dehydrogenase: lpdA; glycine cleavage system T protein (aminomethyltransferase): gcvT; glycine cleavage system H protein: gcvH (AA0017_00785).

## Further reactions
Enzyme N6-(dihydrolipoyl)lysine <=> Enzyme N6-(lipoyl)lysine. Enzyme N6-(dihydrolipoyl)lysine + NAD+ <=> Enzyme N6-(lipoyl)lysine + NADH + H+ (R07618, EC 1.8.1.4). Catalysed by dihydrolipoyl dehydrogenase: lpdA.
